A KEGG organism pathway
Organism: Pseudodesulfovibrio piezophilus (Prokaryotes > Bacteria > Thermodesulfobacteriota > Pseudodesulfovibrio)
Derived from the reference map by orthology, which does not show that the pathway is active here.

[Reaction sequence 1 (genes listed for only part of it)]
1) CO2 + D-Ribulose 1,5-bisphosphate => 3-Phospho-D-glycerate. Reaction R00024. No gene is listed for this step.
2) 3-Phospho-D-glycerate => 3-Phospho-D-glyceroyl phosphate. ATP + 3-Phospho-D-glycerate <=> ADP + 3-Phospho-D-glyceroyl phosphate (R01512, EC 2.7.2.3). Catalysed by phosphoglycerate kinase: pgk (BN4_10447).
3) 3-Phospho-D-glyceroyl phosphate => D-Glyceraldehyde 3-phosphate. D-Glyceraldehyde 3-phosphate + Orthophosphate + NAD+ <=> 3-Phospho-D-glyceroyl phosphate + NADH + H+ (R01061, EC 1.2.1.12). Catalysed by glyceraldehyde 3-phosphate dehydrogenase (phosphorylating): gap (BN4_10486).
4) D-Glyceraldehyde 3-phosphate <=> Glycerone phosphate (R01015, EC 5.3.1.1). Catalysed by triosephosphate isomerase (TIM): tpiA (BN4_10448).
5) D-Glyceraldehyde 3-phosphate + Glycerone phosphate => D-Fructose 1,6-bisphosphate. D-Fructose 1,6-bisphosphate <=> Glycerone phosphate + D-Glyceraldehyde 3-phosphate (R01068, EC 4.1.2.13). Catalysed by fructose-bisphosphate aldolase, class II: BN4_12742; fructose-bisphosphate aldolase, class I: BN4_12355.
6) D-Fructose 1,6-bisphosphate => D-Fructose 6-phosphate. D-Fructose 1,6-bisphosphate + H2O <=> D-Fructose 6-phosphate + Orthophosphate (R00762, EC 3.1.3.11). Catalysed by fructose-1,6-bisphosphatase II: yggF (BN4_12508); fructose-1,6-bisphosphatase I: fbp (BN4_10317).
7) D-Fructose 6-phosphate + D-Glyceraldehyde 3-phosphate <=> D-Erythrose 4-phosphate + D-Xylulose 5-phosphate (R01067, EC 2.2.1.1). Catalysed by transketolase: tkt (BN4_12509).
8) D-Erythrose 4-phosphate + Glycerone phosphate => Sedoheptulose 1,7-bisphosphate. Sedoheptulose 1,7-bisphosphate <=> Glycerone phosphate + D-Erythrose 4-phosphate (R01829, EC 4.1.2.13). Catalysed by fructose-bisphosphate aldolase, class II: BN4_12742; fructose-bisphosphate aldolase, class I: BN4_12355.
9) From the product of step 7: D-Erythrose 4-phosphate + D-Fructose 6-phosphate => Sedoheptulose 7-phosphate + D-Glyceraldehyde 3-phosphate. Sedoheptulose 7-phosphate + D-Glyceraldehyde 3-phosphate <=> D-Erythrose 4-phosphate + D-Fructose 6-phosphate (R08575, EC 2.2.1.2). Catalysed by transaldolase: tal (BN4_11709).
10) From the product of step 8: Sedoheptulose 1,7-bisphosphate => Sedoheptulose 7-phosphate. Reaction R01845. No gene is listed for this step.
11) Sedoheptulose 7-phosphate + D-Glyceraldehyde 3-phosphate <=> D-Ribose 5-phosphate + D-Xylulose 5-phosphate (R01641, EC 2.2.1.1). Catalysed by transketolase: tkt.
12) D-Ribose 5-phosphate <=> D-Ribulose 5-phosphate (R01056, EC 5.3.1.6). Catalysed by ribose 5-phosphate isomerase B: rpiB (BN4_12510).
13) From the product of step 11: D-Xylulose 5-phosphate => D-Ribulose 5-phosphate. D-Ribulose 5-phosphate <=> D-Xylulose 5-phosphate (R01529, EC 5.1.3.1). Catalysed by ribulose-phosphate 3-epimerase: rpe (BN4_20512).
14) D-Ribulose 5-phosphate => D-Ribulose 1,5-bisphosphate. Reaction R01523. No gene is listed for this step.

[Further reactions]
(S)-Malate <=> Pyruvate + CO2. (S)-Malate + NADP+ <=> Pyruvate + CO2 + NADPH + H+ (R00216, EC 1.1.1.40). Catalysed by malate dehydrogenase (oxaloacetate-decarboxylating)(NADP+): BN4_10585, BN4_11723.

The pathway described above: Carbon fixation in photosynthetic organisms - Pseudodesulfovibrio piezophilus
KEGG pathway dpi00710
Class: Metabolism > Energy metabolism
